A KEGG organism pathway
Organism: Odoribacter splanchnicus (Prokaryotes > Bacteria > Bacteroidota > Odoribacter)
The steps and any description are KEGG's general ones. This genome's genes are matched to them by orthology.

Reaction sequence 1 (genes listed for only part of it)
(1) 5-Phospho-alpha-D-ribose 1-diphosphate + L-Glutamine => 5-Phosphoribosylamine. 5-Phosphoribosylamine + Diphosphate + L-Glutamate <=> L-Glutamine + 5-Phospho-alpha-D-ribose 1-diphosphate + H2O (R01072, EC 2.4.2.14). Catalysed by amidophosphoribosyltransferase: Odosp_1210, Odosp_3079.
(2) 5-Phosphoribosylamine => 5'-Phosphoribosylglycinamide. ATP + 5-Phosphoribosylamine + Glycine <=> ADP + Orthophosphate + 5'-Phosphoribosylglycinamide (R04144, EC 6.3.4.13). Catalysed by phosphoribosylamine---glycine ligase: Odosp_2180.
(3) 5'-Phosphoribosylglycinamide => 5'-Phosphoribosyl-N-formylglycinamide. 10-Formyltetrahydrofolate + 5'-Phosphoribosylglycinamide <=> Tetrahydrofolate + 5'-Phosphoribosyl-N-formylglycinamide (R04325, EC 2.1.2.2). Catalysed by phosphoribosylglycinamide formyltransferase 1: Odosp_2972.
(4) 5'-Phosphoribosyl-N-formylglycinamide => 2-(Formamido)-N1-(5'-phosphoribosyl)acetamidine. ATP + 5'-Phosphoribosyl-N-formylglycinamide + L-Glutamine + H2O <=> ADP + Orthophosphate + 2-(Formamido)-N1-(5'-phosphoribosyl)acetamidine + L-Glutamate (R04463, EC 6.3.5.3). Catalysed by phosphoribosylformylglycinamidine synthase: Odosp_0565.
(5) 2-(Formamido)-N1-(5'-phosphoribosyl)acetamidine => Aminoimidazole ribotide. ATP + 2-(Formamido)-N1-(5'-phosphoribosyl)acetamidine <=> ADP + Orthophosphate + Aminoimidazole ribotide (R04208, EC 6.3.3.1). Catalysed by phosphoribosylformylglycinamidine cyclo-ligase: Odosp_3215.
(6) Aminoimidazole ribotide => 5-Carboxyamino-1-(5-phospho-D-ribosyl)imidazole. Reaction R07404. No gene is listed for this step.
(7) 5-Carboxyamino-1-(5-phospho-D-ribosyl)imidazole <=> 1-(5-Phospho-D-ribosyl)-5-amino-4-imidazolecarboxylate (R07405, EC 5.4.99.18). Catalysed by 5-(carboxyamino)imidazole ribonucleotide mutase: Odosp_2092.
(8) 1-(5-Phospho-D-ribosyl)-5-amino-4-imidazolecarboxylate <=> 1-(5'-Phosphoribosyl)-5-amino-4-(N-succinocarboxamide)-imidazole. ATP + 1-(5-Phospho-D-ribosyl)-5-amino-4-imidazolecarboxylate + L-Aspartate <=> ADP + Orthophosphate + 1-(5'-Phosphoribosyl)-5-amino-4-(N-succinocarboxamide)-imidazole (R04591, EC 6.3.2.6). Catalysed by phosphoribosylaminoimidazole-succinocarboxamide synthase: Odosp_0240.
(9) 1-(5'-Phosphoribosyl)-5-amino-4-(N-succinocarboxamide)-imidazole <=> 1-(5'-Phosphoribosyl)-5-amino-4-imidazolecarboxamide. 1-(5'-Phosphoribosyl)-5-amino-4-(N-succinocarboxamide)-imidazole <=> Fumarate + 1-(5'-Phosphoribosyl)-5-amino-4-imidazolecarboxamide (R04559, EC 4.3.2.2). Catalysed by adenylosuccinate lyase: Odosp_0915.
(10) 1-(5'-Phosphoribosyl)-5-amino-4-imidazolecarboxamide => 1-(5'-Phosphoribosyl)-5-formamido-4-imidazolecarboxamide. 10-Formyltetrahydrofolate + 1-(5'-Phosphoribosyl)-5-amino-4-imidazolecarboxamide <=> Tetrahydrofolate + 1-(5'-Phosphoribosyl)-5-formamido-4-imidazolecarboxamide (R04560, EC 2.1.2.3). Catalysed by phosphoribosylaminoimidazolecarboxamide formyltransferase / IMP cyclohydrolase: Odosp_0727.
(11) 1-(5'-Phosphoribosyl)-5-formamido-4-imidazolecarboxamide <=> IMP. IMP + H2O <=> 1-(5'-Phosphoribosyl)-5-formamido-4-imidazolecarboxamide (R01127, EC 3.5.4.10). Catalysed by phosphoribosylaminoimidazolecarboxamide formyltransferase / IMP cyclohydrolase: Odosp_0727.

Reaction sequence 2 (genes listed for only part of it)
(1) IMP => Xanthosine 5'-phosphate. IMP + NAD+ + H2O <=> Xanthosine 5'-phosphate + NADH + H+ (R01130, EC 1.1.1.205). Catalysed by IMP dehydrogenase: Odosp_0653.
(2) Xanthosine 5'-phosphate => GMP. ATP + Xanthosine 5'-phosphate + Ammonia <=> AMP + Diphosphate + GMP (R01230, EC 6.3.5.2). Catalysed by GMP synthase (glutamine-hydrolysing): Odosp_0601. Alternatively: ATP + Xanthosine 5'-phosphate + L-Glutamine + H2O <=> AMP + Diphosphate + GMP + L-Glutamate (R01231, EC 6.3.5.2). Catalysed by GMP synthase (glutamine-hydrolysing): Odosp_0601.
(3) GMP <=> GDP. ATP + GMP <=> ADP + GDP (R00332, EC 2.7.4.8). Catalysed by guanylate kinase: Odosp_2556.
(4) GDP <=> GTP. Reaction R00330. No gene is listed for this step.

Reaction sequence 3 (genes listed for only part of it)
(1) AMP => IMP. Reaction R00181. No gene is listed for this step.
(2) IMP => Inosine. IMP + H2O <=> Inosine + Orthophosphate (R01126, EC 3.1.3.5). Catalysed by 5'-nucleotidase / UDP-sugar diphosphatase: Odosp_1235.
(3) From the substrate of step 1: AMP => Adenosine. AMP + H2O <=> Adenosine + Orthophosphate (R00183, EC 3.1.3.5). Catalysed by 5'-nucleotidase / UDP-sugar diphosphatase: Odosp_1235.
(4) Adenosine => Inosine. Adenosine + H2O <=> Inosine + Ammonia (R01560, EC 3.5.4.4). Catalysed by purine-nucleoside/S-methyl-5'-thioadenosine phosphorylase / adenosine deaminase: Odosp_3098.
(5) Inosine <=> Hypoxanthine. Inosine + Orthophosphate <=> Hypoxanthine + alpha-D-Ribose 1-phosphate (R01863, EC 2.4.2.1). Catalysed by purine-nucleoside phosphorylase: Odosp_3101; purine-nucleoside/S-methyl-5'-thioadenosine phosphorylase / adenosine deaminase: Odosp_3098.
(6) Hypoxanthine => Xanthine. Reaction R01768 or R01769. No gene is listed for this step.
(7) Xanthine => Urate. Reaction R02103 or R02107. No gene is listed for this step.

Reaction sequence 4 (genes listed for only part of it)
(1) IMP => N6-(1,2-Dicarboxyethyl)-AMP. GTP + IMP + L-Aspartate <=> GDP + Orthophosphate + N6-(1,2-Dicarboxyethyl)-AMP (R01135, EC 6.3.4.4). Catalysed by adenylosuccinate synthase: Odosp_2145.
(2) N6-(1,2-Dicarboxyethyl)-AMP => AMP. N6-(1,2-Dicarboxyethyl)-AMP <=> Fumarate + AMP (R01083, EC 4.3.2.2). Catalysed by adenylosuccinate lyase: Odosp_0915.
(3) AMP <=> ADP. ATP + AMP <=> 2 ADP (R00127, EC 2.7.4.3). Catalysed by adenylate kinase: Odosp_0881.
(4) ADP <=> ATP. Reaction R00331. No gene is listed for this step.

Reaction sequence 5 (genes listed for only part of it)
(1) GMP => Guanosine. GMP + H2O <=> Guanosine + Orthophosphate (R01227, EC 3.1.3.5). Catalysed by 5'-nucleotidase / UDP-sugar diphosphatase: Odosp_1235.
(2) Guanosine <=> Guanine. Guanosine + Orthophosphate <=> Guanine + alpha-D-Ribose 1-phosphate (R02147, EC 2.4.2.1). Catalysed by purine-nucleoside phosphorylase: Odosp_3101; purine-nucleoside/S-methyl-5'-thioadenosine phosphorylase / adenosine deaminase: Odosp_3098.
(3) Guanine => Xanthine. Guanine + H2O <=> Xanthine + Ammonia (R01676, EC 3.5.4.3). Catalysed by guanine deaminase: Odosp_0472.
(4) Xanthine => Urate. Reaction R02103 or R02107. No gene is listed for this step.

Further reactions
  D-Ribose 5-phosphate => 5-Phospho-alpha-D-ribose 1-diphosphate. ATP + D-Ribose 5-phosphate <=> AMP + 5-Phospho-alpha-D-ribose 1-diphosphate (R01049, EC 2.7.6.1). Catalysed by ribose-phosphate pyrophosphokinase: Odosp_2644.
  AMP => Adenine. AMP + H2O <=> Adenine + D-Ribose 5-phosphate (R00182, EC 3.2.2.4). Catalysed by AMP nucleosidase: Odosp_3564.
  Adenine => Hypoxanthine. Adenine + H2O <=> Hypoxanthine + Ammonia (R01244, EC 3.5.4.2). Catalysed by adenine deaminase: Odosp_2731.
  Hypoxanthine => IMP. IMP + Diphosphate <=> Hypoxanthine + 5-Phospho-alpha-D-ribose 1-diphosphate (R01132, EC 2.4.2.8). Catalysed by hypoxanthine phosphoribosyltransferase: Odosp_2093.
  Adenine <=> Deoxyadenosine. Deoxyadenosine + Orthophosphate <=> Adenine + 2-Deoxy-D-ribose 1-phosphate (R02557, EC 2.4.2.1). Catalysed by purine-nucleoside phosphorylase: Odosp_3101.
  dAMP <=> dADP. ATP + dAMP <=> ADP + dADP (R01547, EC 2.7.4.3). Catalysed by adenylate kinase: Odosp_0881.
  dAMP <=> Deoxyadenosine. dAMP + H2O <=> Deoxyadenosine + Orthophosphate (R02088, EC 3.1.3.5). Catalysed by 5'-nucleotidase / UDP-sugar diphosphatase: Odosp_1235.
  Deoxyinosine <=> Hypoxanthine. Deoxyinosine + Orthophosphate <=> Hypoxanthine + 2-Deoxy-D-ribose 1-phosphate (R02748, EC 2.4.2.1). Catalysed by purine-nucleoside phosphorylase: Odosp_3101.
  Adenosine <=> Adenine. Adenosine + Orthophosphate <=> Adenine + alpha-D-Ribose 1-phosphate (R01561, EC 2.4.2.1). Catalysed by purine-nucleoside phosphorylase: Odosp_3101; purine-nucleoside/S-methyl-5'-thioadenosine phosphorylase / adenosine deaminase: Odosp_3098.
  Xanthine => Xanthosine 5'-phosphate. Xanthosine 5'-phosphate + Diphosphate <=> Xanthine + 5-Phospho-alpha-D-ribose 1-diphosphate (R02142, EC 2.4.2.8). Catalysed by hypoxanthine phosphoribosyltransferase: Odosp_2093.
  Xanthosine 5'-phosphate => Xanthosine. Xanthosine 5'-phosphate + H2O <=> Xanthosine + Orthophosphate (R02719, EC 3.1.3.5). Catalysed by 5'-nucleotidase / UDP-sugar diphosphatase: Odosp_1235.
  Xanthosine <=> Xanthine. Xanthosine + Orthophosphate <=> Xanthine + alpha-D-Ribose 1-phosphate (R02297, EC 2.4.2.1). Catalysed by purine-nucleoside phosphorylase: Odosp_3101.
  Urea => HCO3- + Ammonia. Urea + 2 H2O <=> HCO3- + 2 Ammonia (R13420, EC 3.5.1.5). Catalysed by urease subunit alpha: Odosp_1244; urease subunit beta: Odosp_1245; urease subunit gamma: Odosp_1246.
  Carbamoyl phosphate => HCO3- + Ammonia. ATP + Ammonia + HCO3- <=> ADP + Carbamoyl phosphate + H2O (R00150, EC 2.7.2.2). Catalysed by carbamate kinase: Odosp_1845.
  ADP => dADP. dADP + Thioredoxin disulfide + H2O <=> Thioredoxin + ADP (R02017, EC 1.17.4.1). Catalysed by ribonucleoside-diphosphate reductase alpha chain: Odosp_2391.
  ATP => dATP. ATP + Formate <=> dATP + CO2 + H2O (R11634, EC 1.1.98.6). Catalysed by ribonucleoside-triphosphate reductase (formate): Odosp_2541.
  Guanine => GMP. GMP + Diphosphate <=> Guanine + 5-Phospho-alpha-D-ribose 1-diphosphate (R01229, EC 2.4.2.8). Catalysed by hypoxanthine phosphoribosyltransferase: Odosp_2093.
  GDP => dGDP. dGDP + Thioredoxin disulfide + H2O <=> GDP + Thioredoxin (R02019, EC 1.17.4.1). Catalysed by ribonucleoside-diphosphate reductase alpha chain: Odosp_2391.
  dGTP => dGMP. dGTP + H2O <=> dGMP + Diphosphate (R01855, EC 3.6.1.-). Catalysed by XTP/dITP diphosphohydrolase: Odosp_2520.
  dGMP <=> Deoxyguanosine. dGMP + H2O <=> Deoxyguanosine + Orthophosphate (R01968, EC 3.1.3.5). Catalysed by 5'-nucleotidase / UDP-sugar diphosphatase: Odosp_1235.
  dGMP <=> dGDP. ATP + dGMP <=> ADP + dGDP (R02090, EC 2.7.4.8). Catalysed by guanylate kinase: Odosp_2556.
  N6-Succino-2-amino-2'-deoxyadenylate => dZMP. N6-Succino-2-amino-2'-deoxyadenylate <=> dZMP + Fumarate (R12851, EC 4.3.2.2). Catalysed by adenylosuccinate lyase: Odosp_0915.
  dZMP => dZDP. dZMP + ATP <=> dZDP + ADP (R12852, EC 2.7.4.8). Catalysed by guanylate kinase: Odosp_2556.
  Deoxyguanosine <=> Guanine. Deoxyguanosine + Orthophosphate <=> Guanine + 2-Deoxy-D-ribose 1-phosphate (R01969, EC 2.4.2.1). Catalysed by purine-nucleoside phosphorylase: Odosp_3101.
  dGTP => Deoxyguanosine. dGTP + H2O <=> Deoxyguanosine + Triphosphate (R01856, EC 3.1.5.1). Catalysed by dGTPase: Odosp_1381.
  GTP => Guanosine 3'-diphosphate 5'-triphosphate. ATP + GTP <=> AMP + Guanosine 3'-diphosphate 5'-triphosphate (R00429, EC 2.7.6.5). Catalysed by GTP diphosphokinase / guanosine-3',5'-bis(diphosphate) 3'-diphosphatase: Odosp_0861, Odosp_2147.
  Guanosine 3'-diphosphate 5'-triphosphate <=> Guanosine 3',5'-bis(diphosphate). Guanosine 3'-diphosphate 5'-triphosphate + H2O <=> Guanosine 3',5'-bis(diphosphate) + Orthophosphate (R03409, EC 3.6.1.11, 3.6.1.40). Catalysed by exopolyphosphatase / guanosine-5'-triphosphate,3'-diphosphate pyrophosphatase: Odosp_1777.
  Guanosine 3',5'-bis(diphosphate) <=> GDP. Guanosine 3',5'-bis(diphosphate) + H2O <=> GDP + Diphosphate (R00336, EC 3.1.7.2). Catalysed by GTP diphosphokinase / guanosine-3',5'-bis(diphosphate) 3'-diphosphatase: Odosp_0861, Odosp_2147.
  GTP => dGTP. GTP + Formate <=> dGTP + CO2 + H2O (R11633, EC 1.1.98.6). Catalysed by ribonucleoside-triphosphate reductase (formate): Odosp_2541.
  ITP => IMP. ITP + H2O <=> IMP + Diphosphate (R00720, EC 3.6.1.66). Catalysed by XTP/dITP diphosphohydrolase: Odosp_2520.
  alpha-D-Ribose 1-phosphate <=> D-Ribose 5-phosphate (R01057, EC 5.4.2.2). Catalysed by phosphoglucomutase: Odosp_1923.
  XTP => Xanthosine 5'-phosphate. XTP + H2O <=> Xanthosine 5'-phosphate + Diphosphate (R02720, EC 3.6.1.66). Catalysed by XTP/dITP diphosphohydrolase: Odosp_2520.
  dITP => 2'-Deoxyinosine 5'-phosphate. dITP + H2O <=> 2'-Deoxyinosine 5'-phosphate + Diphosphate (R03531, EC 3.6.1.66). Catalysed by XTP/dITP diphosphohydrolase: Odosp_2520.
  2',3'-Cyclic AMP => 3'-AMP. 2',3'-Cyclic AMP + H2O <=> 3'-AMP (R03537, EC 3.1.4.16). Catalysed by 2',3'-cyclic-nucleotide 2'-phosphodiesterase / 3'-nucleotidase: Odosp_3296.
  3'-AMP => Adenosine. 3'-AMP + H2O <=> Adenosine + Orthophosphate (R01562, EC 3.1.3.6). Catalysed by 2',3'-cyclic-nucleotide 2'-phosphodiesterase / 3'-nucleotidase: Odosp_3296.
  2',3'-Cyclic GMP => Guanosine 3'-phosphate. 2',3'-Cyclic GMP + H2O <=> Guanosine 3'-phosphate (R05135, EC 3.1.4.16). Catalysed by 2',3'-cyclic-nucleotide 2'-phosphodiesterase / 3'-nucleotidase: Odosp_3296.
  Guanosine 3'-phosphate => Guanosine. Guanosine 3'-phosphate + H2O <=> Guanosine + Orthophosphate (R02148, EC 3.1.3.6). Catalysed by 2',3'-cyclic-nucleotide 2'-phosphodiesterase / 3'-nucleotidase: Odosp_3296.
  Sulfate => Adenylyl sulfate. ATP + Sulfate <=> Diphosphate + Adenylyl sulfate (R00529, EC 2.7.7.4). Catalysed by sulfate adenylyltransferase subunit 1: Odosp_0561; sulfate adenylyltransferase subunit 2: Odosp_0562.
  Adenylyl sulfate => 3'-Phosphoadenylyl sulfate. ATP + Adenylyl sulfate <=> ADP + 3'-Phosphoadenylyl sulfate (R00509, EC 2.7.1.25). Catalysed by adenylylsulfate kinase: Odosp_0563.

Name of this pathway: Purine metabolism - Odoribacter splanchnicus
KEGG pathway osp00230
Class: Metabolism > Nucleotide metabolism

Modules complete in this genome
  PRPP biosynthesis, ribose-5P => PRPP (M00005)
